Sulfate assimilation in Trichinella murrelli

Class: Sulfur metabolism. Proteins placed by automatic annotation (unreviewed entries).

Member: sulfate adenylyltransferase (EC 2.7.7.4). Genes: PAPSS2 (T05_16201, A0A0V0UFE0)
  sulfate + ATP + H(+) = adenosine 5'-phosphosulfate + diphosphate [RHEA:18133]
